L-proline biosynthesis in Pleomorphomonas diazotrophica

Class: Amino-acid biosynthesis. Proteins placed by automatic annotation (unreviewed entries).

Sub-pathway: L-glutamate 5-semialdehyde from L-glutamate
Step 1 of 2: glutamate 5-kinase (EC 2.7.2.11). Genes: proB (CXZ10_14740, A0A1I4SZF3)
  L-glutamate + ATP = L-glutamyl 5-phosphate + ADP [RHEA:14877]
Step 2 of 2: glutamate-5-semialdehyde dehydrogenase (EC 1.2.1.41). Genes: proA (CXZ10_14735, A0A2N3LVM4)
  L-glutamate 5-semialdehyde + phosphate + NADP(+) = L-glutamyl 5-phosphate + NADPH + H(+) [RHEA:19541]

Sub-pathway: L-proline from L-glutamate 5-semialdehyde
Step 1 of 1: pyrroline-5-carboxylate reductase (EC 1.5.1.2). Genes: proC (CXZ10_15925, A0A1I4VZ67)
  L-proline + NAD(+) = (S)-1-pyrroline-5-carboxylate + NADH + 2 H(+) [RHEA:14105]
  L-proline + NADP(+) = (S)-1-pyrroline-5-carboxylate + NADPH + 2 H(+) [RHEA:14109]
